RNA polymerase in Saccharomonospora viridis DSM 43017

Genome GCF_000023865.1 (Actinomycetota); 7 of 16 orthologous groups present.

- RpoA, DNA-directed RNA polymerase, alpha subunit/40 kD subunit (COG0202): SVIR_RS02105 (WP_012795932.1, 358 aa)
- RpoB, DNA-directed RNA polymerase, beta subunit/140 kD subunit (COG0085): SVIR_RS01875 (WP_037310552.1, 1163 aa)
- RpoC, DNA-directed RNA polymerase, beta' subunit/160 kD subunit (COG0086): SVIR_RS01880 (WP_012795891.1, 1303 aa)
- RpoD, DNA-directed RNA polymerase, sigma subunit (sigma70/sigma32) (COG0568): SVIR_RS07030 (WP_231562833.1, 300 aa), SVIR_RS11870 (WP_269429560.1, 468 aa), SVIR_RS11945 (WP_015786754.1, 342 aa)
- RpoE, DNA-directed RNA polymerase specialized sigma subunit, sigma24 family (COG1595): SVIR_RS00465 (WP_231562793.1, 169 aa), SVIR_RS01385 (WP_074988079.1, 241 aa), SVIR_RS02315 (WP_012795975.1, 190 aa), SVIR_RS02945 (WP_012796101.1, 828 aa), SVIR_RS03150 (WP_012796143.1, 197 aa), SVIR_RS04690 (WP_012796449.1, 183 aa), SVIR_RS08825 (WP_015786148.1, 299 aa), SVIR_RS15015 (WP_015787360.1, 216 aa), SVIR_RS18655 (WP_015788060.1, 173 aa), SVIR_RS18760 (WP_015788081.1, 207 aa), SVIR_RS19440 (WP_015788215.1, 200 aa), SVIR_RS19525 (WP_012795604.1, 470 aa)
- RpoZ, DNA-directed RNA polymerase, subunit K/omega (COG1758): SVIR_RS07610 (WP_015785911.1, 91 aa)
- FliA, DNA-directed RNA polymerase specialized sigma subunit (COG1191): SVIR_RS00885 (WP_012795699.1, 267 aa), SVIR_RS04810 (WP_037308369.1, 326 aa), SVIR_RS13245 (WP_015787008.1, 266 aa)
Not found in this genome: RpoE (COG3343), RpoEps (COG5503), RpoF (COG1460), RpoN (COG1508), RPB5 (COG2012), RPB7 (COG1095), RPB9 (COG1594), RPB11 (COG1761), RPC10 (COG1996)
